Selenocysteinyl-tRNA(Sec) biosynthesis in Ectopseudomonas guguanensis

Class: Aminoacyl-tRNA biosynthesis. Proteins placed by automatic annotation (unreviewed entries).

Sub-pathway: L-seryl-tRNA(Sec) from L-serine and tRNA(Sec)
Step 1 of 1: serine--tRNA ligase (EC 6.1.1.11). Genes: serS (SAMN05216213_103382, A0A1H0S058)
  tRNA(Sec) + L-serine + ATP = L-seryl-tRNA(Sec) + AMP + diphosphate + H(+) [RHEA:42580]
  tRNA(Ser) + L-serine + ATP = L-seryl-tRNA(Ser) + AMP + diphosphate + H(+) [RHEA:12292]
